# Oxytocin signaling pathway - Arvicanthis niloticus (African grass rat)
KEGG pathway anu04921
Organism: Arvicanthis niloticus (African grass rat) (Eukaryotes > Animals > Mammals > Rodents)
Genes are placed on KEGG's reference pathway by orthology. The organism may not use every step.
Class: Organismal Systems > Endocrine system

Interactions and regulation (reference wiring, genes placed by orthology):
  Key: -> activation, -| inhibition, => induced expression, =| repressed expression, --- binding, -+- dissociation, ..> indirect effect, -/- lost interaction, ... state change.
  Map2k5 -> Mapk7 (phosphorylation)
  Mapk7 => Ptgs2; Mef2c; Jun; Ccnd1; Fos; Elk1
  Oxt -> Oxtr
  Oxtr -> Gnaq; 117703732 [GNAS]/117703734 [GNAS]; Gnai2 group (Gnai2, Gnai3, Gnai1, Gnao1); Cacna1c group (Cacna1c, Cacna1d, Cacna1f, Cacna1s, Cacnb1, Cacnb2, Cacnb3, Cacnb4, Cacna2d1, Cacna2d2, Cacna2d3, Cacna2d4, Cacng1, Cacng2, Cacng3, Cacng4, Cacng5, Cacng6, Cacng7, Cacng8)
  Oxtr -> Rhoa/117715446 [RHOA] (indirect effect)
  Gnaq -> Hras/Kras/Nras; Plcb4 group (Plcb4, Plcb1, Plcb2, Plcb3)
  Gnaq -| Kcnj2/Kcnj12/Kcnj14
  Hras/Kras/Nras -> Raf1
  Raf1 -> Map2k1/Map2k2 (phosphorylation)
  Map2k1/Map2k2 -> Mapk3/Mapk1 (phosphorylation)
  Mapk3/Mapk1 -> Pla2g4c group (Pla2g4c, Pla2g4f, Pla2g4e, Pla2g4d, Pla2g4b, Pla2g4a) (phosphorylation)
  Mapk3/Mapk1 => Ptgs2; Mef2c; Jun; Ccnd1; Fos; Elk1
  Pla2g4c group -> Arachidonate
  Plcb4 group -> Diacylglycerol; D-myo-Inositol 1,4,5-trisphosphate
  D-myo-Inositol 1,4,5-trisphosphate -> Itpr1/Itpr2/Itpr3
  Diacylglycerol -> Prkca/Prkcb/Prkcg
  Prkca/Prkcb/Prkcg -> Cd38/117701559 [CD38]; Eef2k
  Prkca/Prkcb/Prkcg -> Raf1 (phosphorylation)
  Cd38/117701559 [CD38] -> Cyclic ADP-ribose
  Cyclic ADP-ribose -> Trpm2; Ryr1/Ryr2/Ryr3
  Eef2k -| Eef2 (phosphorylation)
  Rhoa/117715446 [RHOA] -> Rock1/Rock2
  Rock1/Rock2 -| Ppp1ca group (Ppp1ca, Ppp1cb, Ppp1cc, Ppp1r12a, Ppp1r12b, Ppp1r12c) (phosphorylation)
  Ppp1ca group -> Myl6b/Myl6/Myl9 (dephosphorylation)
  Gnai2 group -> Kcnj3 group (Kcnj3, Kcnj6, Kcnj9, Kcnj5)
  Gnai2 group -| Adcy1 group (Adcy1, Adcy2, Adcy3, Adcy4, Adcy5, Adcy6, Adcy7, Adcy8, Adcy9)
  Gnai2 group -> Plcb4 group; Pik3cg/Pik3r5/Pik3r6; Src (indirect effect)
  Adcy1 group -> 3',5'-Cyclic AMP
  3',5'-Cyclic AMP -> Prkacb/Prkaca
  Pik3cg/Pik3r5/Pik3r6 -> Egfr (indirect effect)
  Egfr -> Mapk3/Mapk1 (indirect effect)
  Mapk3/Mapk1 => Cdkn1a
  Plcb4 group -> Egfr (indirect effect)
  Src -> Egfr (indirect effect)
  117703732 [GNAS]/117703734 [GNAS] -> Adcy1 group
  Calcium cation -> Prkca/Prkcb/Prkcg; Calm1 group (Calm1, Calml4, Calm3, Calml3, Calml5, Calm2, 117715216 [CALM], 117722538 [CALM])
  Calm1 group -> Ppp3cb group (Ppp3cb, Ppp3cc, Ppp3ca, Ppp3r2, Ppp3r1, 117701820 [PPP3R]); Camkk2; Camk1d group (Camk1d, Camk1, Camk1g, Camk2g, Camk2d, Camk2b, Camk2a, Camk4); Mylk2 group (Mylk2, Mylk4, Mylk, Mylk3)
  Ppp3cb group -> Nfatc1 group (Nfatc1, Nfatc2, Nfatc3, Nfatc4) (dephosphorylation)
  Nfatc1 group => Ptgs2; Rgs2; Rcan1
  Camk1d group -> Nos3
  Nos3 -> Nitric oxide
  Nitric oxide -> Gucy1a2 group (Gucy1a2, Gucy1a1, Gucy1b1, 117705549 [GUCY1B])
  Gucy1a2 group -> 3',5'-Cyclic GMP
  Camkk2 -> Prkaa2 group (Prkaa2, Prkaa1, Prkab1, Prkab2, Prkag3, Prkag1, Prkag2)
  Mylk2 group -> Myl6b/Myl6/Myl9 (phosphorylation)
  Nppa -> Npr1/Npr2
  Npr1/Npr2 -> 3',5'-Cyclic GMP
  Actb/Actg1 --- Myl6b/Myl6/Myl9

Genes:
  Mylk2 (117703247): myosin light chain kinase 2, skeletal/cardiac muscle [K00907; EC 2.7.11.18]
  Mylk4 (117714098): myosin light chain kinase family member 4 isoform X1 [K00907; EC 2.7.11.18]
  Mylk (117717685): myosin light chain kinase, smooth muscle [K00907; EC 2.7.11.18]
  Mylk3 (117723537): myosin light chain kinase 3 isoform X1 [K00907; EC 2.7.11.18]
  117701559: ADP-ribosyl cyclase/cyclic ADP-ribose hydrolase 1 [K01242; EC 3.2.2.6, 2.4.99.20]
  Cd38 (117712457): ADP-ribosyl cyclase/cyclic ADP-ribose hydrolase 1 [K01242; EC 3.2.2.6, 2.4.99.20]
  Calm1 (117697522): calmodulin-1 [K02183]
  Calml4 (117699053): calmodulin-like protein 4 isoform X1 [K02183]
  Calm3 (117700456): calmodulin-3 [K02183]
  Calml3 (117713333): calmodulin-like protein 3 [K02183]
  Calml5 (117713892): calmodulin-like protein 5 [K02183]
  117715216: calmodulin [K02183]
  Calm2 (117716931): calmodulin-2 [K02183]
  117722538: calmodulin [K02183]
  Calm1 (143436876): calmodulin-1 [K02183]
  Calml4 (143439388): calmodulin-like protein 4 isoform X1 [K02183]
  Calm3 (143440491): calmodulin-3 [K02183]
  Prkca (117709948): protein kinase C alpha type isoform X1 [K02677; EC 2.7.11.13]
  Hras (117706664): GTPase HRas isoform X1 [K02833]
  Eef2 (117696502): elongation factor 2 [K03234]
  Eef2 (143435796): elongation factor 2 [K03234]
  Oxtr (117714693): oxytocin receptor [K04229]
  Prkacb (117706647): cAMP-dependent protein kinase catalytic subunit beta isoform X1 [K04345; EC 2.7.11.11]
  Prkaca (117723055): cAMP-dependent protein kinase catalytic subunit alpha isoform X2 [K04345; EC 2.7.11.11]
  Ppp3cb (117705132): serine/threonine-protein phosphatase 2B catalytic subunit beta isoform isoform X1 [K04348; EC 3.1.3.16]
  Ppp3cc (117705334): serine/threonine-protein phosphatase 2B catalytic subunit gamma isoform isoform X1 [K04348; EC 3.1.3.16]
  Ppp3ca (117706625): serine/threonine-protein phosphatase 2B catalytic subunit alpha isoform isoform X1 [K04348; EC 3.1.3.16]
  Egfr (117712744): epidermal growth factor receptor [K04361; EC 2.7.10.1]
  Raf1 (117715476): RAF proto-oncogene serine/threonine-protein kinase isoform X2 [K04366; EC 2.7.11.1]
  Map2k1 (117699009): dual specificity mitogen-activated protein kinase kinase 1 [K04368; EC 2.7.12.2]
  Map2k1 (143439404): dual specificity mitogen-activated protein kinase kinase 1 [K04368; EC 2.7.12.2]
  Map2k2 (117696143): dual specificity mitogen-activated protein kinase kinase 2 isoform X1 [K04369; EC 2.7.12.2]
  Map2k2 (143435803): dual specificity mitogen-activated protein kinase kinase 2 isoform X1 [K04369; EC 2.7.12.2]
  Mapk3 (117693439): mitogen-activated protein kinase 3 [K04371; EC 2.7.11.24]
  Mapk1 (117717711): mitogen-activated protein kinase 1 [K04371; EC 2.7.11.24]
  Elk1 (117694184): ETS domain-containing protein Elk-1 [K04375]
  Fos (117697448): proto-oncogene c-Fos [K04379]
  Fos (143436951): protein c-Fos [K04379]
  Nfatc1 (117719854): nuclear factor of activated T-cells, cytoplasmic 1 isoform X1 [K04446]
  Jun (117709069): transcription factor AP-1 [K04448]
  Mef2c (117700449): myocyte-specific enhancer factor 2C isoform X1 [K04454]
  Mef2c (143440361): myocyte-specific enhancer factor 2C isoform X1 [K04454]
  Map2k5 (117699356): dual specificity mitogen-activated protein kinase kinase 5 isoform X1 [K04463; EC 2.7.12.2]
  Map2k5 (143439392): dual specificity mitogen-activated protein kinase kinase 5 isoform X1 [K04463; EC 2.7.12.2]
  Mapk7 (117710519): mitogen-activated protein kinase 7 isoform X1 [K04464; EC 2.7.11.24]
  Ccnd1 (117711496): G1/S-specific cyclin-D1 isoform X1 [K04503]
  117715446: Ras homolog gene family, member A [K04513]
  Rhoa (117725075): transforming protein RhoA [K04513]
  Rock1 (117719597): rho-associated protein kinase 1 isoform X1 [K04514; EC 2.7.11.39]
  Camk2g (117705311): calcium/calmodulin-dependent protein kinase type II subunit gamma isoform X1 [K04515; EC 2.7.11.17]
  Camk2d (117707719): calcium/calmodulin-dependent protein kinase type II subunit delta isoform X1 [K04515; EC 2.7.11.17]
  Camk2b (117713012): calcium/calmodulin-dependent protein kinase type II subunit beta isoform X1 [K04515; EC 2.7.11.17]
  Camk2a (117719604): calcium/calmodulin-dependent protein kinase type II subunit alpha isoform X1 [K04515; EC 2.7.11.17]
  Gnao1 (117722995): guanine nucleotide-binding protein G(o) subunit alpha isoform X1 [K04534]
  Gnai2 (117693315): guanine nucleotide-binding protein G(i) subunit alpha-2 [K04630]
  Gnai3 (117706851): guanine nucleotide-binding protein G(i) subunit alpha [K04630]
  Gnai1 (117720623): guanine nucleotide-binding protein G(i) subunit alpha-1 [K04630]
  117703732: guanine nucleotide-binding protein G(s) subunit alpha [K04632]
  117703734: guanine nucleotide-binding protein G(s) subunit alpha [K04632]
  Gnaq (117705469): guanine nucleotide-binding protein G(q) subunit alpha [K04634]
  Cacna1c (117715086): voltage-dependent L-type calcium channel subunit alpha-1C [K04850]
  Cacna1d (117705045): voltage-dependent L-type calcium channel subunit alpha-1D isoform X1 [K04851]
  Cacna1f (117695376): voltage-dependent L-type calcium channel subunit alpha-1F isoform X1 [K04853]
  Cacna1s (117716104): voltage-dependent L-type calcium channel subunit alpha-1S isoform X1 [K04857]
  Cacna2d1 (117720397): voltage-dependent calcium channel subunit alpha-2/delta-1 isoform X1 [K04858]
  Cacna2d2 (117693330): voltage-dependent calcium channel subunit alpha-2/delta-2 isoform X1 [K04859]
  Cacna2d3 (117706223): voltage-dependent calcium channel subunit alpha-2/delta-3 isoform X1 [K04860]
  Cacna2d4 (117715240): voltage-dependent calcium channel subunit alpha-2/delta-4 isoform X1 [K04861]
  Cacnb1 (117710687): voltage-dependent L-type calcium channel subunit beta-1 isoform X1 [K04862]
  Cacnb2 (117713497): voltage-dependent L-type calcium channel subunit beta-2 isoform X1 [K04863]
  Cacnb3 (117718775): voltage-dependent L-type calcium channel subunit beta-3 isoform X1 [K04864]
  Cacnb4 (117703087): voltage-dependent L-type calcium channel subunit beta-4 isoform X1 [K04865]
  Cacng1 (117711440): voltage-dependent calcium channel gamma-1 subunit [K04866]
  Cacng2 (117719323): voltage-dependent calcium channel gamma-2 subunit isoform X1 [K04867]
  Cacng3 (117712063): voltage-dependent calcium channel gamma-3 subunit [K04868]
  Cacng4 (117711917): voltage-dependent calcium channel gamma-4 subunit [K04869]
  Cacng5 (117711948): voltage-dependent calcium channel gamma-5 subunit [K04870]
  Cacng6 (117701074): voltage-dependent calcium channel gamma-6 subunit [K04871]
  Cacng7 (117700666): voltage-dependent calcium channel gamma-7 subunit [K04872]
  Cacng7 (143440903): voltage-dependent calcium channel gamma-7 [K04872]
  Cacng8 (117701089): voltage-dependent calcium channel gamma-8 subunit [K04873]
  Itpr1 (117714720): inositol 1,4,5-trisphosphate-gated calcium channel ITPR1 [K04958]
  Itpr2 (117714743): inositol 1,4,5-trisphosphate-gated calcium channel ITPR2 [K04959]
  Itpr3 (117724336): inositol 1,4,5-trisphosphate-gated calcium channel ITPR3 isoform X1 [K04960]
  Ryr1 (117705787): ryanodine receptor 1 isoform X1 [K04961]
  Ryr2 (117713400): ryanodine receptor 2 [K04962]
  Ryr3 (117702942): ryanodine receptor 3 [K04963]
  Trpm2 (117724520): transient receptor potential cation channel subfamily M member 2 isoform X1 [K04977; EC 3.6.1.13]
  Kcnj2 (117711609): potassium inwardly-rectifying channel subfamily J member 2 [K04996]
  Kcnj3 (117704347): potassium inwardly-rectifying channel subfamily J member 3 [K04997]
  Kcnj5 (117699118): G protein-activated inward rectifier potassium channel 4 [K04999]
  Kcnj5 (143438932): potassium inwardly-rectifying channel subfamily J member 5 [K04999]
  Kcnj6 (117717506): potassium inwardly-rectifying channel subfamily J member 6 [K05000]
  Kcnj9 (117721453): potassium inwardly-rectifying channel subfamily J member 9 [K05002]
  Kcnj12 (117710464): potassium inwardly-rectifying channel subfamily J member 12/18 [K05005]
  Kcnj14 (117706702): potassium inwardly-rectifying channel subfamily J member 14 [K05007]
  Oxt (117703741): oxytocin-neurophysin 1 [K05243]
  Actb (117697924): actin, cytoplasmic 1 [K05692]
  Actg1 (117710865): actin, cytoplasmic 2 [K05692]
  Actb (143438064): actin beta/gamma 1 [K05692]
  Src (117703400): proto-oncogene tyrosine-protein kinase Src isoform X1 [K05704; EC 2.7.10.2]
  Plcb4 (117703017): 1-phosphatidylinositol 4,5-bisphosphate phosphodiesterase beta-4 isoform X8 [K05858; EC 3.1.4.11]
  Plcb1 (117703351): LOW QUALITY PROTEIN: 1-phosphatidylinositol 4,5-bisphosphate phosphodiesterase beta-1 [K05858; EC 3.1.4.11]
  Plcb2 (117703529): 1-phosphatidylinositol 4,5-bisphosphate phosphodiesterase beta-2 isoform X2 [K05858; EC 3.1.4.11]
  Plcb3 (117712005): 1-phosphatidylinositol 4,5-bisphosphate phosphodiesterase beta-3 isoform X1 [K05858; EC 3.1.4.11]
  Camk4 (117720132): calcium/calmodulin-dependent protein kinase type IV [K05869; EC 2.7.11.17]
  117701820: serine/threonine-protein phosphatase 2B regulatory subunit [K06268]
  Ppp3r2 (117709539): calcineurin subunit B type 2 [K06268]
  Ppp3r1 (117712605): calcineurin subunit B type 1 [K06268]
  Ppp1ca (117714791): serine/threonine-protein phosphatase PP1-alpha catalytic subunit [K06269; EC 3.1.3.16]
  Ppp1cb (117716888): serine/threonine-protein phosphatase PP1-beta catalytic subunit [K06269; EC 3.1.3.16]
  Ppp1cc (143437733): serine/threonine-protein phosphatase PP1-gamma catalytic subunit [K06269; EC 3.1.3.16]
  Ppp1r12a (143436162): protein phosphatase 1 regulatory subunit 12A [K06270]
  Cdkn1a (117724897): cyclin-dependent kinase inhibitor 1 [K06625]
  Prkaa2 (117708512): 5'-AMP-activated protein kinase catalytic subunit alpha-2 isoform X1 [K07198; EC 2.7.11.31]
  Prkaa1 (117723868): 5'-AMP-activated protein kinase catalytic subunit alpha-1 isoform X1 [K07198; EC 2.7.11.31]
  Prkab1 (117698037): 5'-AMP-activated protein kinase subunit beta-1 [K07199]
  Prkab2 (117707094): 5'-AMP-activated protein kinase subunit beta-2 isoform X1 [K07199]
  Prkab1 (143437643): 5'-AMP-activated protein kinase subunit beta-1 [K07199]
  Prkag3 (117705444): 5'-AMP-activated protein kinase subunit gamma-3 isoform X2 [K07200]
  Prkag1 (117719091): 5'-AMP-activated protein kinase subunit gamma-1 isoform X1 [K07200]
  Prkag2 (117720702): 5'-AMP-activated protein kinase subunit gamma-2 isoform X1 [K07200]
  Camkk2 (117697635): calcium/calmodulin-dependent protein kinase kinase 2 isoform X1 [K07359; EC 2.7.11.17]
  Camkk2 (143437747): calcium/calmodulin-dependent protein kinase kinase 2 isoform X1 [K07359; EC 2.7.11.17]
  Kras (117714902): GTPase KRas isoform X1 [K07827]
  Nras (117706966): GTPase NRas [K07828]
  Adcy1 (117712590): adenylate cyclase type 1 isoform X1 [K08041; EC 4.6.1.1]
  Adcy2 (117723703): adenylate cyclase type 2 [K08042; EC 4.6.1.1]
  Adcy3 (117716811): adenylate cyclase type 3 isoform X1 [K08043; EC 4.6.1.1]
  Adcy4 (117704978): adenylate cyclase type 4 isoform X1 [K08044; EC 4.6.1.1]
  Adcy5 (117717749): adenylate cyclase type 5 [K08045; EC 4.6.1.1]
  Adcy6 (117718589): adenylate cyclase type 6 [K08046; EC 4.6.1.1]
  Adcy7 (117723273): adenylate cyclase type 7 [K08047; EC 4.6.1.1]
  Adcy8 (117718712): adenylate cyclase type 8 isoform X1 [K08048; EC 4.6.1.1]
  Adcy9 (117710708): adenylate cyclase type 9 [K08049; EC 4.6.1.1]
  Eef2k (117717789): eukaryotic elongation factor 2 kinase isoform X1 [K08292; EC 2.7.11.20]
  Camk1d (117713655): calcium/calmodulin-dependent protein kinase type 1D isoform X1 [K08794; EC 2.7.11.17]
  Camk1 (117714682): calcium/calmodulin-dependent protein kinase type 1 isoform X1 [K08794; EC 2.7.11.17]
  Camk1g (117716579): calcium/calmodulin-dependent protein kinase type 1G isoform X1 [K08794; EC 2.7.11.17]
  Ptgs2 (117716475): prostaglandin G/H synthase 2 [K11987; EC 1.14.99.1]
  Gucy1a2 (117699770): guanylate cyclase soluble subunit alpha-2 [K12318; EC 4.6.1.2]
  Gucy1a1 (117707127): guanylate cyclase soluble subunit alpha-1 [K12318; EC 4.6.1.2]
  Gucy1a2 (143439715): guanylate cyclase soluble subunit alpha-2 [K12318; EC 4.6.1.2]
  117705549: guanylate cyclase soluble subunit beta-2 isoform X1 [K12319; EC 4.6.1.2]
  Gucy1b1 (117707617): guanylate cyclase soluble subunit beta-1 [K12319; EC 4.6.1.2]
  Npr1 (117706967): atrial natriuretic peptide receptor 1 [K12323; EC 4.6.1.2]
  Npr2 (117708437): atrial natriuretic peptide receptor 2 isoform X1 [K12324; EC 4.6.1.2]
  Ppp1r12b (117716456): protein phosphatase 1 regulatory subunit 12B [K12329]
  Nppa (117709285): natriuretic peptide A [K12334]
  Myl6b (117696658): myosin light chain 6B [K12751]
  Myl6 (117696659): myosin light polypeptide 6 isoform X1 [K12751]
  Myl6b (143436369): myosin light chain 6 [K12751]
  Myl6 (143436370): myosin light chain 6 [K12751]
  Myl9 (117704222): myosin regulatory light polypeptide 9 [K12755]
  Nos3 (117720753): nitric oxide synthase, endothelial [K13242; EC 1.14.13.39]
  Pla2g4c (117700374): cytosolic phospholipase A2 gamma [K16342; EC 3.1.1.4]
  Pla2g4f (117703209): cytosolic phospholipase A2 zeta [K16342; EC 3.1.1.4]
  Pla2g4e (117703336): cytosolic phospholipase A2 epsilon isoform X1 [K16342; EC 3.1.1.4]
  Pla2g4d (117704087): cytosolic phospholipase A2 delta [K16342; EC 3.1.1.4]
  Pla2g4b (117704168): cytosolic phospholipase A2 beta [K16342; EC 3.1.1.4]
  Pla2g4a (117716597): cytosolic phospholipase A2 [K16342; EC 3.1.1.4]
  Pla2g4c (143440315): cytosolic phospholipase A2 gamma isoform X1 [K16342; EC 3.1.1.4]
  Nfatc2 (117703908): nuclear factor of activated T-cells, cytoplasmic 2 isoform X1 [K17332]
  Nfatc3 (117723386): nuclear factor of activated T-cells, cytoplasmic 3 [K17333]
  Nfatc4 (117705266): nuclear factor of activated T-cells, cytoplasmic 4 [K17334]
  Rock2 (117716790): rho-associated protein kinase 2 [K17388; EC 2.7.11.39]
  Ppp1r12c (117701032): protein phosphatase 1 regulatory subunit 12C [K17457]
  Rcan1 (117717971): calcipressin-1 isoform X1 [K17901]
  Rgs2 (117716635): regulator of G-protein signaling 2 [K18154]
  Prkcb (117717067): protein kinase C beta type isoform X1 [K19662; EC 2.7.11.13]
  Prkcg (117701003): protein kinase C gamma type isoform X1 [K19663; EC 2.7.11.13]
  Prkcg (143440904): protein kinase C gamma type [K19663; EC 2.7.11.13]
  Pik3cg (117717042): phosphatidylinositol 4,5-bisphosphate 3-kinase catalytic subunit gamma isoform [K21289; EC 2.7.1.153]
  Pik3r5 (117710932): phosphoinositide 3-kinase regulatory subunit 5 isoform X1 [K21290]
  Pik3r6 (117711243): phosphoinositide 3-kinase regulatory subunit 6 isoform X1 [K21290]
